Organism: Flammeovirga pacifica. Proteins placed by automatic annotation (unreviewed entries).

Member: thymidylate synthase (EC 2.1.1.45). Genes: thyA (NH26_07295, A0A1S1YYT2)
  dUMP + (6R)-5,10-methylene-5,6,7,8-tetrahydrofolate = 7,8-dihydrofolate + dTMP [RHEA:12104]

Pathway: dTTP biosynthesis (pyrimidine metabolism) in Flammeovirga pacifica.
